A KEGG organism pathway
Organism: Streptomyces aurantiacus (Prokaryotes > Bacteria > Actinomycetota > Streptomyces)
Projected from a reference pathway through KEGG orthologs, so not all of it need apply to this organism.

[Reaction sequence 1]
1) UMP <=> UDP. ATP + UMP <=> ADP + UDP (R00158, EC 2.7.4.22). Catalysed by uridylate kinase: pyrH (GCM10017557_22500).
2) UDP <=> UTP. ATP + UDP <=> ADP + UTP (R00156, EC 2.7.4.6). Catalysed by nucleoside-diphosphate kinase: ndk (GCM10017557_55290).
3) UTP => CTP. ATP + UTP + Ammonia <=> ADP + Orthophosphate + CTP (R00571, EC 6.3.4.2). Catalysed by CTP synthase: pyrG (GCM10017557_64860). Alternatively: ATP + UTP + L-Glutamine + H2O <=> ADP + Orthophosphate + CTP + L-Glutamate (R00573, EC 6.3.4.2). Catalysed by CTP synthase: pyrG.
4) CTP <=> CDP. ATP + CDP <=> ADP + CTP (R00570, EC 2.7.4.6). Catalysed by nucleoside-diphosphate kinase: ndk.

[Reaction sequence 2]
1) ADP => dADP. dADP + Thioredoxin disulfide + H2O <=> Thioredoxin + ADP (R02017, EC 1.17.4.1). Catalysed by ribonucleoside-diphosphate reductase alpha chain: nrdJ (GCM10017557_21100), GCM10017557_26670; ribonucleoside-diphosphate reductase beta chain: nrdB (GCM10017557_26680).
2) dADP => dATP. ATP + dADP <=> ADP + dATP (R01137, EC 2.7.4.6). Catalysed by nucleoside-diphosphate kinase: ndk.
3) New starting compound: GDP => dGDP. dGDP + Thioredoxin disulfide + H2O <=> GDP + Thioredoxin (R02019, EC 1.17.4.1). Catalysed by ribonucleoside-diphosphate reductase alpha chain: nrdJ, GCM10017557_26670; ribonucleoside-diphosphate reductase beta chain: nrdB.
4) dGDP => dGTP. ATP + dGDP <=> ADP + dGTP (R01857, EC 2.7.4.6). Catalysed by nucleoside-diphosphate kinase: ndk.
5) New starting compound: CDP => dCDP. dCDP + Thioredoxin disulfide + H2O <=> Thioredoxin + CDP (R02024, EC 1.17.4.1). Catalysed by ribonucleoside-diphosphate reductase alpha chain: nrdJ, GCM10017557_26670; ribonucleoside-diphosphate reductase beta chain: nrdB.
6) dCDP <=> dCTP. ATP + dCDP <=> ADP + dCTP (R02326, EC 2.7.4.6). Catalysed by nucleoside-diphosphate kinase: ndk.
7) New starting compound: UDP => dUDP. dUDP + Thioredoxin disulfide + H2O <=> Thioredoxin + UDP (R02018, EC 1.17.4.1). Catalysed by ribonucleoside-diphosphate reductase alpha chain: nrdJ, GCM10017557_26670; ribonucleoside-diphosphate reductase beta chain: nrdB.
8) dUDP <=> dUTP. ATP + dUDP <=> ADP + dUTP (R02331, EC 2.7.4.6). Catalysed by nucleoside-diphosphate kinase: ndk.

[Reaction sequence 3]
1) L-Glutamine => Carbamoyl phosphate. 2 ATP + L-Glutamine + HCO3- + H2O <=> 2 ADP + Orthophosphate + L-Glutamate + Carbamoyl phosphate (R00575, EC 6.3.5.5). Catalysed by carbamoyl-phosphate synthase large subunit: carB (GCM10017557_68410); carbamoyl-phosphate synthase small subunit: carA (GCM10017557_68400).
2) Carbamoyl phosphate => N-Carbamoyl-L-aspartate. Carbamoyl phosphate + L-Aspartate <=> Orthophosphate + N-Carbamoyl-L-aspartate (R01397, EC 2.1.3.2). Catalysed by aspartate carbamoyltransferase catalytic subunit: pyrB (GCM10017557_68370).
3) N-Carbamoyl-L-aspartate <=> (S)-Dihydroorotate. (S)-Dihydroorotate + H2O <=> N-Carbamoyl-L-aspartate (R01993, EC 3.5.2.3). Catalysed by dihydroorotase: pyrC (GCM10017557_68380).
4) (S)-Dihydroorotate <=> Orotate. (S)-Dihydroorotate + Quinone <=> Orotate + Hydroquinone (R01868, EC 1.3.5.2). Catalysed by dihydroorotate dehydrogenase: pyrD (GCM10017557_68420).
5) Orotate + 5-Phospho-alpha-D-ribose 1-diphosphate <=> Orotidine 5'-phosphate. Orotidine 5'-phosphate + Diphosphate <=> Orotate + 5-Phospho-alpha-D-ribose 1-diphosphate (R01870, EC 2.4.2.10). Catalysed by orotate phosphoribosyltransferase: pyrE (GCM10017557_44880).
6) Orotidine 5'-phosphate => UMP. Orotidine 5'-phosphate <=> UMP + CO2 (R00965, EC 4.1.1.23). Catalysed by orotidine-5'-phosphate decarboxylase: pyrF (GCM10017557_68430).

[Reaction sequence 4 (genes listed for only part of it)]
1) UDP => dUDP. Reaction R02018 (nrdJ, GCM10017557_26670, nrdB), as in step 7 of reaction sequence 2.
2) dUDP <=> dUTP. Reaction R02331 (ndk), as in step 8 of reaction sequence 2.
3) dUTP => dUMP. dUTP + H2O <=> dUMP + Diphosphate (R02100, EC 3.6.1.23). Catalysed by dUTP diphosphatase: dut (GCM10017557_20210).
4) dUMP => dTMP. Reaction R02101 or R06613. No gene is listed for this step.
5) dTMP => dTDP. ATP + dTMP <=> ADP + dTDP (R02094, EC 2.7.4.9). Catalysed by dTMP kinase: GCM10017557_45700, GCM10017557_63590.
6) dTDP <=> dTTP. ATP + dTDP <=> ADP + dTTP (R02093, EC 2.7.4.6). Catalysed by nucleoside-diphosphate kinase: ndk.

[Reaction sequence 5 (genes listed for only part of it)]
1) Uracil <=> 5,6-Dihydrouracil. Reaction R00978 or R00977. No gene is listed for this step.
2) 5,6-Dihydrouracil <=> 3-Ureidopropionate. 5,6-Dihydrouracil + H2O <=> 3-Ureidopropionate (R02269, EC 3.5.2.2). Catalysed by dihydropyrimidinase: hyuA (GCM10017557_14660).
3) 3-Ureidopropionate => beta-Alanine. 3-Ureidopropionate + H2O <=> beta-Alanine + CO2 + Ammonia (R00905, EC 3.5.1.6). Catalysed by beta-ureidopropionase: GCM10017557_14680; beta-ureidopropionase / N-carbamoyl-L-amino-acid hydrolase: GCM10017557_31880.
4) New starting compound: Thymine <=> (R)-5,6-Dihydrothymine. Reaction R01415 or R11026. No gene is listed for this step.
5) (R)-5,6-Dihydrothymine <=> (R)-3-Ureidoisobutyrate. (R)-5,6-Dihydrothymine + H2O <=> (R)-3-Ureidoisobutyrate (R03055, EC 3.5.2.2). Catalysed by dihydropyrimidinase: hyuA.
6) (R)-3-Ureidoisobutyrate => (R)-3-Amino-2-methylpropanoate. (R)-3-Ureidoisobutyrate + H2O <=> (R)-3-Amino-2-methylpropanoate + CO2 + Ammonia (R04666, EC 3.5.1.6). Catalysed by beta-ureidopropionase: GCM10017557_14680; beta-ureidopropionase / N-carbamoyl-L-amino-acid hydrolase: GCM10017557_31880.

[Further reactions]
* 3-Oxopropanoate => 3-Hydroxypropanoate. 3-Hydroxypropanoate + NADP+ <=> 3-Oxopropanoate + NADPH + H+ (R09289, EC 1.1.1.-). Catalysed by 3-hydroxypropanoate dehydrogenase: GCM10017557_28480.
* Uracil => UMP. UMP + Diphosphate <=> Uracil + 5-Phospho-alpha-D-ribose 1-diphosphate (R00966, EC 2.4.2.9). Catalysed by uracil phosphoribosyltransferase: upp (GCM10017557_40340); pyrimidine operon attenuation protein / uracil phosphoribosyltransferase: pyrR (GCM10017557_68360).
* UMP => Uridine. UMP + H2O <=> Uridine + Orthophosphate (R00963, EC 3.1.3.5). Catalysed by 5'-nucleotidase: GCM10017557_39200; 5'-nucleotidase: GCM10017557_52360.
* Uracil <=> Pseudouridine 5'-phosphate. Uracil + D-Ribose 5-phosphate <=> Pseudouridine 5'-phosphate + H2O (R01055, EC 4.2.1.70). Catalysed by pseudouridylate synthase: psuG (GCM10017557_62730).
* Uridine <=> Uracil. Uridine + Orthophosphate <=> Uracil + alpha-D-Ribose 1-phosphate (R01876, EC 2.4.2.3). Catalysed by uridine phosphorylase: GCM10017557_66510.
* dUMP => dUDP. ATP + dUMP <=> ADP + dUDP (R02098, EC 2.7.4.9). Catalysed by dTMP kinase: GCM10017557_45700, GCM10017557_63590.
* dUMP => Deoxyuridine. dUMP + H2O <=> Deoxyuridine + Orthophosphate (R02102, EC 3.1.3.5). Catalysed by 5'-nucleotidase: GCM10017557_39200; 5'-nucleotidase: GCM10017557_52360.
* Deoxyuridine => dUMP. ATP + Deoxyuridine <=> ADP + dUMP (R02099, EC 2.7.1.21). Catalysed by thymidine kinase: tdk (GCM10017557_20390).
* Deoxyuridine <=> Uracil. Deoxyuridine + Orthophosphate <=> Uracil + 2-Deoxy-D-ribose 1-phosphate (R02484, EC 2.4.2.3, 2.4.2.4). Catalysed by uridine phosphorylase: GCM10017557_66510; thymidine phosphorylase: deoA (GCM10017557_30000).
* dTMP => Thymidine. dTMP + H2O <=> Thymidine + Orthophosphate (R01569, EC 3.1.3.5). Catalysed by 5'-nucleotidase: GCM10017557_39200; 5'-nucleotidase: GCM10017557_52360.
* Thymidine => dTMP. ATP + Thymidine <=> ADP + dTMP (R01567, EC 2.7.1.21). Catalysed by thymidine kinase: tdk.
* Thymidine <=> Thymine + 2-Deoxy-D-ribose 1-phosphate. Thymidine + Orthophosphate <=> Thymine + 2-Deoxy-D-ribose 1-phosphate (R01570, EC 2.4.2.4). Catalysed by thymidine phosphorylase: deoA.
* dTTP => dTMP. dTTP + H2O <=> dTMP + Diphosphate (R11323, EC 3.6.1.-). Catalysed by nucleoside triphosphate pyrophosphatase: GCM10017557_29650.
* UTP => UMP. UTP + H2O <=> UMP + Diphosphate (R00662, EC 3.6.1.-). Catalysed by nucleoside triphosphate pyrophosphatase: GCM10017557_29650.
* CTP => CMP. CTP + H2O <=> CMP + Diphosphate (R00515, EC 3.6.1.-). Catalysed by nucleoside triphosphate pyrophosphatase: GCM10017557_29650.
* Cytosine => Uracil. Cytosine + H2O <=> Uracil + Ammonia (R00974, EC 3.5.4.1). Catalysed by cytosine/creatinine deaminase: GCM10017557_48930; cytosine/creatinine deaminase: GCM10017557_14570.
* CMP => Cytidine. CMP + H2O <=> Cytidine + Orthophosphate (R00511, EC 3.1.3.5). Catalysed by 5'-nucleotidase: GCM10017557_39200; 5'-nucleotidase: GCM10017557_52360.
* CMP <=> CDP. ATP + CMP <=> ADP + CDP (R00512, EC 2.7.4.25). Catalysed by CMP/dCMP kinase: cmk (GCM10017557_65020).
* dCMP => Deoxycytidine. dCMP + H2O <=> Deoxycytidine + Orthophosphate (R01664, EC 3.1.3.5). Catalysed by 5'-nucleotidase: GCM10017557_39200; 5'-nucleotidase: GCM10017557_52360.
* dCMP <=> dCDP. ATP + dCMP <=> ADP + dCDP (R01665, EC 2.7.4.25). Catalysed by CMP/dCMP kinase: cmk.
* 2'-Deoxy-5-hydroxymethylcytidine-5'-diphosphate => 2'-Deoxy-5-hydroxymethylcytidine-5'-triphosphate. 2'-Deoxy-5-hydroxymethylcytidine-5'-diphosphate + ATP <=> 2'-Deoxy-5-hydroxymethylcytidine-5'-triphosphate + ADP (R00139, EC 2.7.4.6). Catalysed by nucleoside-diphosphate kinase: ndk.
* Deoxycytidine => Deoxyuridine. Deoxycytidine + H2O <=> Deoxyuridine + Ammonia (R02485, EC 3.5.4.5). Catalysed by cytidine deaminase: GCM10017557_02340, GCM10017557_16920, GCM10017557_30010, GCM10017557_52120.
* dCTP => dUTP. dCTP + H2O <=> dUTP + Ammonia (R02325, EC 3.5.4.13). Catalysed by dCTP deaminase: dcd (GCM10017557_44080).
* Cytidine => Uridine. Cytidine + H2O <=> Uridine + Ammonia (R01878, EC 3.5.4.5). Catalysed by cytidine deaminase: GCM10017557_02340, GCM10017557_16920, GCM10017557_30010, GCM10017557_52120.
* 5-Methylcytosine => Thymine. 5-Methylcytosine + H2O <=> Thymine + Ammonia (R01411, EC 3.5.4.1). Catalysed by cytosine/creatinine deaminase: GCM10017557_48930; cytosine/creatinine deaminase: GCM10017557_14570.
* 2',3'-Cyclic UMP => 3'-UMP. 2',3'-Cyclic UMP + H2O <=> 3'-UMP (R03538, EC 3.1.4.16). Catalysed by 2',3'-cyclic-nucleotide 2'-phosphodiesterase / 3'-nucleotidase: GCM10017557_62060.
* 3'-UMP => Uridine. 3'-UMP + H2O <=> Uridine + Orthophosphate (R01877, EC 3.1.3.6). Catalysed by 2',3'-cyclic-nucleotide 2'-phosphodiesterase / 3'-nucleotidase: GCM10017557_62060.
* 2',3'-Cyclic CMP => 3'-CMP. 2',3'-Cyclic CMP + H2O <=> 3'-CMP (R03929, EC 3.1.4.16). Catalysed by 2',3'-cyclic-nucleotide 2'-phosphodiesterase / 3'-nucleotidase: GCM10017557_62060.
* 3'-CMP => Cytidine. 3'-CMP + H2O <=> Cytidine + Orthophosphate (R02370, EC 3.1.3.6). Catalysed by 2',3'-cyclic-nucleotide 2'-phosphodiesterase / 3'-nucleotidase: GCM10017557_62060.

[Compounds on the reference map, across all species]
UDP; DNA; RNA; CMP; CTP; L-Glutamine; UTP; Urea; beta-Alanine; UMP; Uracil; CDP; 5-Phospho-alpha-D-ribose 1-diphosphate; Carbamoyl phosphate; Thymine; Thymidine; 3-Oxopropanoate; dCMP; Orotate; Uridine; (S)-Dihydroorotate; dTDP; dTMP; dUMP; Cytosine; Malonate; 5,6-Dihydrouracil; N-Carbamoyl-L-aspartate; dCTP; dTTP; dUTP; Cytidine; Deoxyuridine; 2-Deoxy-D-ribose 1-phosphate; dCDP; Barbiturate; Deoxycytidine; 3',5'-Cyclic CMP; 3-Hydroxypropanoate; Orotidine 5'-phosphate; Pseudouridine 5'-phosphate; (R)-3-Amino-2-methylpropanoate; dUDP; 3'-UMP; Carbamate; Pseudouridine; Methylmalonate; 2',3'-Cyclic CMP; 2',3'-Cyclic UMP; 5-Methylcytosine; 3-Ureidopropionate; 5-Hydroxymethyldeoxycytidylate; 5-Methylbarbiturate; 3'-CMP; P1,P4-Bis(5'-uridyl) tetraphosphate; 2'-Deoxy-5-hydroxymethylcytidine-5'-diphosphate; 2'-Deoxy-5-hydroxymethylcytidine-5'-triphosphate; 3-Oxo-3-ureidopropanoate; (Z)-3-Ureidoacrylate peracid; (Z)-3-Peroxyaminoacrylate; Aminoacrylate; Ureidoacrylate; 3-Oxo-3-ureidoisobutyrate; (R)-5,6-Dihydrothymine; (R)-3-Ureidoisobutyrate; 3',5'-Cyclic UMP

Name of this pathway: Pyrimidine metabolism - Streptomyces aurantiacus
KEGG pathway sgm00240
Class: Metabolism > Nucleotide metabolism

[Modules complete in this genome]
* Pyrimidine ribonucleotide biosynthesis, UMP => UDP/UTP,CDP/CTP (M00052)
* Deoxyribonucleotide biosynthesis, ADP/GDP/CDP/UDP => dATP/dGTP/dCTP/dUTP (M00053)

[Related pathways]
* Pentose phosphate pathway; Arginine biosynthesis; Alanine, aspartate and glutamate metabolism; Valine, leucine and isoleucine degradation; beta-Alanine metabolism
